Vancomycin resistance - Dactylococcopsis salina
KEGG pathway dsl01502
Organism: Dactylococcopsis salina (Prokaryotes > Bacteria > Cyanobacteriota > Dactylococcopsis)
Derived from the reference map by orthology, which does not show that the pathway is active here.
Only part of this genome's gene assignments is listed here.
Class: Human Diseases > Drug resistance: antimicrobial

Genes
  Dacsa_0801: UDP-N-acetylmuramoyl-tripeptide--D-alanyl-D-alanine ligase [K01929; EC 6.3.2.10]
  Dacsa_1090: undecaprenyldiphospho-muramoylpentapeptide beta-N-acetylglucosaminyltransferase [K02563; EC 2.4.1.227]
